Antigen processing and presentation - Hyaena hyaena (striped hyena)
KEGG pathway hhv04612
Organism: Hyaena hyaena (striped hyena) (Eukaryotes > Animals > Mammals > Carnivora)
Derived from the reference map by orthology, which does not show that the pathway is active here.
Class: Organismal Systems > Immune system

## Interactions and regulation (reference wiring, genes placed by orthology)
* Key: -> activation, -| inhibition, => induced expression, =| repressed expression, --- binding, -+- dissociation, ..> indirect effect, -/- lost interaction, ... state change.
* IFNG -> PSME1 group (PSME1, PSME2, PSME3, 120241058 [PSME3])
* TNF -> PSME1 group
* TAPBP --- 120221878 [MHC1] group (120221878 [MHC1], 120221918 [MHC1], 120222660 [MHC1], 120226363 [MHC1]); TAP1/TAP2
* 120221878 [MHC1] group ... 120221878 [MHC1] group
* 120221878 [MHC1] group -> 120224088 [KLRD1] group (120224088 [KLRD1], 120224082 [KLRC1], 120224084 [KLRC1], 120224087 [KLRC1])
* CD8A/CD8B --- 120221878 [MHC1] group
* LGMN -> CD74
* CD74 ... CD74
* CTSB group (CTSB, CTSV, CTSS, 120224186 [CTSL], 120224188 [CTSL], 120224189 [CTSL], 120224190 [CTSL], 120224191 [CTSL], 120224193 [CTSL], 120226506 [CTSL], 120226507 [CTSL]) -> CD74
* 120238142 [MHC2] group (120238142 [MHC2], 120238167 [MHC2], 120238168 [MHC2], 120238173 [MHC2], 120238174 [MHC2], 120238191 [MHC2], 120238197 [MHC2], 120238202 [MHC2], 120238203 [MHC2], 120238214 [MHC2], 120238217 [MHC2]) -> CD74
* CD4 --- 120238142 [MHC2] group
* 120239841 [CIITA] -> RFX5/RFXANK/RFXAP; CREB1; NFYA/NFYB/NFYC
* 120238142 [MHC2] group ... 120238142 [MHC2] group

## Genes
* CTSB (120222043): cathepsin B isoform X1 [K01363; EC 3.4.22.1]
* 120224186: procathepsin L-like [K01365; EC 3.4.22.15]
* 120224188: procathepsin L-like isoform X1 [K01365; EC 3.4.22.15]
* 120224189: procathepsin L-like isoform X1 [K01365; EC 3.4.22.15]
* 120224190: procathepsin L-like [K01365; EC 3.4.22.15]
* 120224191: LOW QUALITY PROTEIN: procathepsin L-like [K01365; EC 3.4.22.15]
* 120224193: procathepsin L-like [K01365; EC 3.4.22.15]
* 120226506: procathepsin L isoform X1 [K01365; EC 3.4.22.15]
* 120226507: procathepsin L-like [K01365; EC 3.4.22.15]
* CTSV (120240822): cathepsin L2 [K01365; EC 3.4.22.15]
* CTSS (120241248): cathepsin S [K01368; EC 3.4.22.27]
* LGMN (120232097): legumain [K01369; EC 3.4.22.34]
* TNF (120221913): tumor necrosis factor [K03156]
* HSPA8 (120220580): heat shock cognate 71 kDa protein [K03283]
* 120221892: heat shock 70 kDa protein 1-like [K03283]
* 120221893: heat shock 70 kDa protein 1 [K03283]
* 120221952: heat shock cognate 71 kDa protein-like [K03283]
* 120227766: heat shock 70 kDa protein 1 [K03283]
* 120240081: heat shock cognate 71 kDa protein-like [K03283]
* HSPA6 (120241045): heat shock 70 kDa protein 6 [K03283]
* 120249032: heat shock cognate 71 kDa protein-like [K03283]
* HSP90AB1 (120231200): heat shock protein HSP 90-beta [K04079]
* HSP90AA1 (120244587): heat shock protein HSP 90-alpha [K04079]
* IFNG (120240808): interferon gamma [K04687]
* TAP1 (120238159): antigen peptide transporter 1 [K05653; EC 7.4.2.14]
* TAP2 (120238160): antigen peptide transporter 2 [K05654; EC 7.4.2.14]
* CREB1 (120220409): cyclic AMP-responsive element-binding protein 1 isoform X1 [K05870]
* CD4 (120220463): T-cell surface glycoprotein CD4 [K06454]
* CD8A (120245556): T-cell surface glycoprotein CD8 alpha chain isoform X1 [K06458]
* CD8B (120245545): T-cell surface glycoprotein CD8 beta chain isoform X1 [K06459]
* CD74 (120236607): CD74 antigen [K06505]
* 120224088: killer cell lectin-like receptor subfamily D member 1 [K06516]
* 120224082: killer cell lectin-like receptor subfamily C1 [K06541]
* 120224084: killer cell lectin-like receptor subfamily C1 [K06541]
* 120224087: killer cell lectin-like receptor subfamily C1 [K06541]
* PSME1 (120247031): proteasome activator complex subunit 1 [K06696]
* PSME2 (120246979): proteasome activator complex subunit 2 [K06697]
* 120241058: proteasome activator complex subunit 3-like [K06698]
* PSME3 (120248430): proteasome activator complex subunit 3 isoform X1 [K06698]
* 120221878: DLA class I histocompatibility antigen, A9/A9 alpha chain-like [K06751]
* 120221918: BOLA class I histocompatibility antigen, alpha chain BL3-7-like isoform X1 [K06751]
* 120222660: class I histocompatibility antigen, Gogo-B*0101 alpha chain-like [K06751]
* 120226363: H-2 class I histocompatibility antigen, Q10 alpha chain-like [K06751]
* 120238142: HLA class II histocompatibility antigen, DO beta chain isoform X1 [K06752]
* 120238167: DLA class II histocompatibility antigen, DR-1 beta chain-like [K06752]
* 120238168: DLA class II histocompatibility antigen, DR-1 beta chain-like [K06752]
* 120238173: HLA class II histocompatibility antigen, DP beta 1 chain [K06752]
* 120238174: LOW QUALITY PROTEIN: HLA class II histocompatibility antigen, DR alpha chain-like [K06752]
* 120238191: LOW QUALITY PROTEIN: HLA class II histocompatibility antigen, DQ alpha 2 chain-like [K06752]
* 120238197: HLA class II histocompatibility antigen, DO alpha chain [K06752]
* 120238202: HLA class II histocompatibility antigen, DM beta chain [K06752]
* 120238203: HLA class II histocompatibility antigen, DM alpha chain [K06752]
* 120238214: HLA class II histocompatibility antigen, DR alpha chain [K06752]
* 120238217: SLA class II histocompatibility antigen, DQ haplotype C beta chain [K06752]
* CANX (120245675): calnexin [K08054]
* B2M (120243816): beta-2-microglobulin [K08055]
* PDIA3 (120232197): protein disulfide-isomerase A3 [K08056; EC 5.3.4.1]
* 120243718: LOW QUALITY PROTEIN: calreticulin-like [K08057]
* CALR (120245285): calreticulin [K08057]
* TAPBP (120238209): tapasin [K08058]
* IFI30 (120239146): interferon, gamma-inducible protein 30 [K08059]
* 120239841: MHC class II transactivator [K08060; EC 2.7.11.1]
* RFX5 (120241296): regulatory factor X 5 [K08061]
* RFXANK (120229249): regulatory factor X-associated ankyrin-containing protein [K08062]
* RFXAP (120246209): regulatory factor X-associated protein [K08063]
* NFYA (120238711): nuclear transcription factor Y, alpha [K08064]
* NFYB (120245707): nuclear transcription Y subunit beta [K08065]
* NFYC (120247861): nuclear transcription factor Y, gamma [K08066]
* HSPA4 (120223317): heat shock 70kDa protein 4 [K09489]
* 120245509: heat shock 70kDa protein 4 [K09489]
* HSPA5 (120236301): endoplasmic reticulum chaperone BiP [K09490; EC 5.6.1.10]
* HSPA2 (120238414): heat shock 70kDa protein 2 [K26598]
* TAPBPL (120221142): tapasin-related protein [K28445]
